L-valine biosynthesis in Macrococcus bovicus

Class: Amino-acid biosynthesis. Proteins placed by automatic annotation (unreviewed entries).

Sub-pathway: L-valine from pyruvate
Step 4 of 4: branched-chain-amino-acid transaminase (EC 2.6.1.42). Genes: ERX55_08780 (A0A4R6BZB3)
  L-isoleucine + 2-oxoglutarate = (S)-3-methyl-2-oxopentanoate + L-glutamate [RHEA:24801]
  L-valine + 2-oxoglutarate = 3-methyl-2-oxobutanoate + L-glutamate [RHEA:24813]
  L-leucine + 2-oxoglutarate = 4-methyl-2-oxopentanoate + L-glutamate [RHEA:18321]
